Pathway: mRNA surveillance pathway - Trichosporon asahii var. asahii
KEGG pathway tasa03015
Organism: Trichosporon asahii var. asahii (Eukaryotes > Fungi > Basidiomycetes > Tremellomycetes)
The steps and any description are KEGG's general ones. This genome's genes are matched to them by orthology.
Class: Genetic Information Processing > Translation

Interactions and regulation (reference wiring, genes placed by orthology)
- A1Q1_05159 [NCBP1] binds A1Q1_05657 [NCBP2] and A1Q1_01018 [UPF1].
- A1Q1_06646 [CLP1] binds A1Q1_06090 [PCF11].
- The complex of A1Q1_04187 [FIP1L1]/A1Q1_06738 [FIP1L1] + A1Q1_04233 [CPSF3] + A1Q1_01592 [CPSF2] + A1Q1_00111 [CPSF1] + A1Q1_04443 [CPSF4]/A1Q1_05026 [CPSF4] binds the complex of A1Q1_04228 [PFS2] + A1Q1_02238 [MPE1] + A1Q1_03929 [PPP1C]/A1Q1_08049 [PPP1C] + A1Q1_01596 [SSU72].
- A1Q1_05934 [SYMPK] binds A1Q1_00626 [CSTF2].
- A1Q1_01645 [MSI] binds A1Q1_08270 [PABPC].
- A1Q1_06195 [ETF1] binds the complex of A1Q1_01018 [UPF1] + A1Q1_00107 [UPF2] + A1Q1_03995 [UPF3].
- The complex of A1Q1_01018 [UPF1] + A1Q1_00107 [UPF2] + A1Q1_03995 [UPF3] binds A1Q1_00114 [ERF3].
- A1Q1_00114 [ERF3] binds A1Q1_08270 [PABPC].
- A1Q1_03824 [PPP2C] group (A1Q1_03824 [PPP2C], A1Q1_00702 [PPP2R1], A1Q1_04476 [PPP2R2], A1Q1_04156 [PPP2R5]) binds A1Q1_06097 [SMG6].
- A1Q1_06097 [SMG6] binds A1Q1_01018 [UPF1].
- A1Q1_07984 [HBS1] binds A1Q1_05616 [PELO].

Genes
- A1Q1_05159: hypothetical protein [K12882]
- A1Q1_05657: 20 kDa nuclear cap binding protein (ncbp) [K12883]
- A1Q1_03995: hypothetical protein [K14328]
- A1Q1_05956: hypothetical protein [K12876]
- A1Q1_03525: mago nashi domain-containing protein [K12877]
- A1Q1_02985: hypothetical protein [K13025; EC 5.6.2.7]
- A1Q1_06043: RNA binding protein [K14325]
- A1Q1_01322: hypothetical protein [K12881]
- A1Q1_01682: hypothetical protein [K12881]
- A1Q1_02110: ATP-dependent RNA helicase [K18655; EC 5.6.2.7]
- A1Q1_06180: poly(A)+ mRNA-nucleus export-related protein [K18723]
- A1Q1_02801: hypothetical protein [K14284]
- A1Q1_02802: hypothetical protein [K14284]
- A1Q1_07356: hypothetical protein [K13171]
- A1Q1_04229: hypothetical protein [K00565; EC 2.1.1.56]
- A1Q1_08007: hypothetical protein [K14396]
- A1Q1_08158: hypothetical protein [K14397]
- A1Q1_05691: polynucleotide adenylyltransferase [K14376; EC 2.7.7.19]
- A1Q1_06646: hypothetical protein [K14399; EC 2.7.1.78]
- A1Q1_06090: cleavage/polyadenylation specificity factor [K14400]
- A1Q1_00111: cleavage and polyadenylation specific protein [K14401]
- A1Q1_01592: cleavage and polyadenylation specificity factor subunit [K14402]
- A1Q1_04233: cleavage and polyadenylation specificity factor [K14403; EC 3.1.27.-]
- A1Q1_04443: hypothetical protein [K14404]
- A1Q1_05026: essential RNA-binding component of cleavage and polyadenylation factor, Yth1p [K14404]
- A1Q1_04187: hypothetical protein [K14405]
- A1Q1_06738: hypothetical protein [K14405]
- A1Q1_02238: mRNA polyadenylation-related protein [K15541]
- A1Q1_04228: integral subunit of the pre-mRNA cleavage and polyadenylation factor (CPF) complex, Pfs2p [K15542]
- A1Q1_03929: hypothetical protein [K06269; EC 3.1.3.16]
- A1Q1_08049: serine/threonine-protein phosphatase PP1 [K06269; EC 3.1.3.16]
- A1Q1_01596: hypothetical protein [K15544; EC 3.1.3.16]
- A1Q1_00626: hypothetical protein [K14407]
- A1Q1_05934: hypothetical protein [K06100]
- A1Q1_01645: hypothetical protein [K14411]
- A1Q1_08270: polyadenylate-binding protein [K13126]
- A1Q1_06195: translation release factor [K03265]
- A1Q1_00114: translation release factor [K03267]
- A1Q1_01018: ATP dependent helicase [K14326; EC 5.6.2.5, 5.6.2.3]
- A1Q1_00107: hypothetical protein [K14327]
- A1Q1_06097: hypothetical protein [K11124; EC 3.1.-.-]
- A1Q1_03824: serine/threonine protein phosphatase 2A, catalytic subunit [K04382; EC 3.1.3.16]
- A1Q1_00702: protein phosphatase PP2A regulatory subunit A [K03456]
- A1Q1_04476: protein phosphatase 2A regulatory B subunit [K04354]
- A1Q1_04156: B-type regulatory subunit of protein phosphatase 2A (PP2A), Rts1p [K11584]
- A1Q1_07984: elongation factor 1 alpha-like protein [K14416]
- A1Q1_05616: RNA-binding protein, Dom34p [K06965]
